MapMan bin: Protein translocation > chloroplast > inner envelope TIC translocation system > AAA-ATPase motor complex > FtsH12-FtsHi subcomplex > component *(FtsHi2)
Species: Solanum tuberosum
Database: MapMan bin assignment (Mercator4 v7, UniTato)
Identifier: 23.1.3.4.1.3
Parent bin: Protein translocation > chloroplast > inner envelope TIC translocation system > AAA-ATPase motor complex > FtsH12-FtsHi subcomplex

Genes assigned to this bin (1):
- Soltu.DM.12G010310
